# Pcdhga10
Organism: Mus musculus (translated from human by orthology)
Evidence: text mining, prediction, high-throughput screens or automatic expansion of pathway diagrams; not curated as such by hand
Identifier: Q91XY9

Text-mined or predicted regulation:
- Transcription factors without a cited paper, each regulates transcription of Pcdhga10: Ctcf [ENCODE-proximal, PAZAR, DoRothEA confidence D]; Rad21 [ENCODE-proximal]